A KEGG organism pathway
Organism: Streptomyces solicathayae (Prokaryotes > Bacteria > Actinomycetota > Streptomyces)
The steps and any description are KEGG's general ones. This genome's genes are matched to them by orthology.
Only part of this genome's gene assignments is listed here.

## Reactions
* Selenate => Adenylyl selenate. ATP + Selenate <=> Diphosphate + Adenylyl selenate (R04929, EC 2.7.7.4). Catalysed by sulfate adenylyltransferase subunit 2: cysD (R2D22_08315).
* Se-Methyl-L-selenocysteine => Methaneselenol. Se-Methyl-L-selenocysteine + H2O <=> Pyruvate + Ammonia + Methaneselenol (R09366, EC 4.4.1.1). Catalysed by cystathionine gamma-lyase: R2D22_18595.
* L-Selenocysteine => L-Selenocystathionine. O-Phosphorylhomoserine + L-Selenocysteine <=> L-Selenocystathionine + Orthophosphate (R04944, EC 2.5.1.48). Catalysed by cystathionine gamma-synthase: R2D22_13850.
* Selenohomocysteine => L-Selenomethionine. Selenohomocysteine + 5-Methyltetrahydropteroyltri-L-glutamate <=> L-Selenomethionine + Tetrahydropteroyltri-L-glutamate (R09365, EC 2.1.1.13). Catalysed by 5-methyltetrahydrofolate--homocysteine methyltransferase: metH (R2D22_29820).
* L-Selenomethionine => Methaneselenol. L-Selenomethionine + H2O <=> Methaneselenol + Ammonia + 2-Oxobutanoate (R04770, EC 4.4.1.1). Catalysed by cystathionine gamma-lyase: R2D22_18595.
* L-Selenomethionine => Selenomethionyl-tRNA(Met). ATP + L-Selenomethionine + tRNA(Met) <=> AMP + Diphosphate + Selenomethionyl-tRNA(Met) (R04773, EC 6.1.1.10). Catalysed by methionyl-tRNA synthetase: metG (R2D22_17880).
* L-Selenocysteine => L-Selenocystathionine. O-Succinyl-L-homoserine + L-Selenocysteine <=> L-Selenocystathionine + Succinate (R04946, EC 2.5.1.48). Catalysed by cystathionine gamma-synthase: R2D22_13850.
* Selenite => Hydrogen selenide. Hydrogen selenide + 3 NADP+ + 3 H2O <=> Selenite + 3 NADPH + 5 H+ (R03596, EC 1.8.1.9). Catalysed by thioredoxin reductase (NADPH): trxB (R2D22_18425).
* Methylselenic acid => Methaneselenol. 2 NADPH + 2 H+ + Methylselenic acid <=> 2 NADP+ + 2 H2O + Methaneselenol (R09372, EC 1.8.1.9). Catalysed by thioredoxin reductase (NADPH): trxB.

This pathway is Selenocompound metabolism - Streptomyces solicathayae.
KEGG pathway ssli00450
Class: Metabolism > Metabolism of other amino acids
